Organism: Quercus suber

Inferred computationally, by protein orthology, from the curated rice pathway; names of forms and residue numbers follow that pathway's proteins.

Steps (the source gives no order):

(1) D-ononitol+galactinol->D-galactosylononitol+myo-inositol
Reaction: D-ononitol + galactinol => D-galactosylononitol + myo-inositol
Takes place in: cytosol
Where:
  galactinol = alpha-D-galactosyl-(1->3)-1D-myo-inositol

(2) D-pinitol+galactinol->galactopinitol A+myo-inositol
Reaction: D-pinitol + galactinol => galactopinitol A + myo-inositol
Takes place in: cytosol
Catalyst: galactosyltransferase family, hexosyltransferase activity (EC 2.4.1)
Where:
  galactosyltransferase family = any of gene-CFP56_13742, gene-CFP56_18132, gene-CFP56_58250

Genes (3): gene-CFP56_13742, gene-CFP56_18132, gene-CFP56_58250

Pathway: Galactosylcyclitol biosynthesis
Plant Reactome R-QSU-1119341; GO: carbohydrate derivative biosynthetic process (GO:1901137)

Part of: Secondary metabolism